Organism: Rattus norvegicus (translated from human by orthology)
Modification: phosphorylation
Evidence: text mining, prediction, high-throughput screens or automatic expansion of pathway diagrams; not curated as such by hand; the effect may be indirect

Proteins and sites reported downstream:
1. Ctnnb1: Ser552 [REACH, Sparser; PMID 23417527, 23785285]

Upstream protein: Lrrfip1